Lelliottia_amnigena_S30_bc30_testmultiplegenomes (TheMEMOLab/SalmonMicrobialGenomeAtlas_SMGA): Valine, leucine, and isoleucine metabolism
Organism: Lelliottia amnigena
19 reactions and 24 genes.

1. (R)-2,3-Dihydroxy-3-methylpentanoate:NADP+ oxidoreductase
   (R)-2,3-Dihydroxy-3-methylpentanoate + NADP+ <-> (R)-3-Hydroxy-3-methyl-2-oxopentanoate + H+ + NADPH  (cytosol)
   Genes: Lelliottia_amnigena_S30_bc30__testmultiplegenomes.RAST.CDS.2299 or Lelliottia_amnigena_S30_bc30__testmultiplegenomes.RAST.CDS.2300

2. dihydroxy-acid dehydratase (2,3-dihydroxy-3-methylbutanoate), EC 4.2.1.9
   (R)-2,3-Dihydroxy-3-methylbutanoate -> 3-methyl-2-oxobutanoate + H2O  (cytosol)
   Genes: Lelliottia_amnigena_S30_bc30__testmultiplegenomes.RAST.CDS.2296

3. 3-methyl-2-oxobutanoate synthase
   3-Carboxy-3-hydroxy-4-methylpentanoate + CoA + H+ <-> 3-methyl-2-oxobutanoate + Acetyl-CoA + H2O  (cytosol)
   Genes: Lelliottia_amnigena_S30_bc30__testmultiplegenomes.RAST.CDS.3228 or Lelliottia_amnigena_S30_bc30__testmultiplegenomes.RAST.CDS.1442

4. Valine Transaminase, EC 2.6.1.42, 2.6.1.6
   2-Oxoglutarate + L-valine <-> 3-methyl-2-oxobutanoate + L-glutamate  (cytosol)
   Genes: Lelliottia_amnigena_S30_bc30__testmultiplegenomes.RAST.CDS.2295

5. Valine-pyruvate aminotransferase, reversible, EC 2.6.1.66
   Pyruvate + L-valine <-> 3-methyl-2-oxobutanoate + L-alanine  (cytosol)
   Genes: Lelliottia_amnigena_S30_bc30__testmultiplegenomes.RAST.CDS.1960

6. Isoleucine Transaminase, EC 2.6.1.42
   2-Oxoglutarate + L-isoleucine <-> 3-methyl-2-oxopentanoate + L-glutamate  (cytosol)
   Genes: Lelliottia_amnigena_S30_bc30__testmultiplegenomes.RAST.CDS.2295

7. Leucine Transaminase, EC 2.6.1.42, 2.6.1.6, 2.6.1.67
   2-Oxoglutarate + L-leucine <-> 4-methyl-2-oxopentanoate + L-glutamate  (cytosol)
   Genes: Lelliottia_amnigena_S30_bc30__testmultiplegenomes.RAST.CDS.2295

8. Dihydroxy-acid dehydratase (2,3-dihydroxy-3-methylpentanoate), EC 4.2.1.9
   (R)-2,3-Dihydroxy-3-methylpentanoate -> 3-methyl-2-oxopentanoate + H2O  (cytosol)
   Genes: Lelliottia_amnigena_S30_bc30__testmultiplegenomes.RAST.CDS.2296

9. 3 hydroxyisobutyrate dehydrogenase
   3-hydroxy-2-methylpropanoate + NAD+ -> 2-methyl-3-oxopropanoate + H+ + NADH  (cytosol)
   Genes: Lelliottia_amnigena_S30_bc30__testmultiplegenomes.RAST.CDS.2365 or Lelliottia_amnigena_S30_bc30__testmultiplegenomes.RAST.CDS.3558

10. (2R,3S)-3-methylmalate:NAD+ oxidoreductase
   D-erythro-3-Methylmalate + NAD+ -> 2-Oxobutanoate + CO2 + NADH  (cytosol)
   Genes: Lelliottia_amnigena_S30_bc30__testmultiplegenomes.RAST.CDS.1443

11. (S)-2-Aceto-2-hydroxybutanoate pyruvate-lyase (carboxylating)
   2-Oxobutanoate + Hydroxy ethyl Thiamin diphosphate <-> (S)-2-Aceto-2-hydroxybutanoate + Thiamine diphosphate  (cytosol)
   Genes: (Lelliottia_amnigena_S30_bc30__testmultiplegenomes.RAST.CDS.2294 or Lelliottia_amnigena_S30_bc30__testmultiplegenomes.RAST.CDS.1438 or Lelliottia_amnigena_S30_bc30__testmultiplegenomes.RAST.CDS.2094) and (Lelliottia_amnigena_S30_bc30__testmultiplegenomes.RAST.CDS.1439 or Lelliottia_amnigena_S30_bc30__testmultiplegenomes.RAST.CDS.2095 or Lelliottia_amnigena_S30_bc30__testmultiplegenomes.RAST.CDS.2293)

12. pyruvatethiamin diphosphate acetaldehydetransferase
   H+ + Pyruvate + Thiamine diphosphate -> CO2 + Hydroxy ethyl Thiamin diphosphate  (cytosol)
   Genes: Lelliottia_amnigena_S30_bc30__testmultiplegenomes.RAST.CDS.4564 or ((Lelliottia_amnigena_S30_bc30__testmultiplegenomes.RAST.CDS.1438 or Lelliottia_amnigena_S30_bc30__testmultiplegenomes.RAST.CDS.2294 or Lelliottia_amnigena_S30_bc30__testmultiplegenomes.RAST.CDS.2094) and (Lelliottia_amnigena_S30_bc30__testmultiplegenomes.RAST.CDS.2293 or Lelliottia_amnigena_S30_bc30__testmultiplegenomes.RAST.CDS.1439 or Lelliottia_amnigena_S30_bc30__testmultiplegenomes.RAST.CDS.2095)) or Lelliottia_amnigena_S30_bc30__testmultiplegenomes.RAST.CDS.3542 or Lelliottia_amnigena_S30_bc30__testmultiplegenomes.RAST.CDS.1396

13. Lipoamide synthase
   S-Acetyldihydrolipoamide + Thiamine diphosphate -> Hydroxy ethyl Thiamin diphosphate + lipoamide  (cytosol)
   Genes: Lelliottia_amnigena_S30_bc30__testmultiplegenomes.RAST.CDS.1396

14. 3-isopropylmalate dehydrogenase (EC 1.1.1.85)
   3-Carboxy-2-hydroxy-4-methylpentanoate + NAD+ <-> 3-Carboxy-4-methyl-2-oxopentanoate + H+ + NADH  (cytosol)
   Genes: Lelliottia_amnigena_S30_bc30__testmultiplegenomes.RAST.CDS.1443

15. 3-isopropylmalate dehydratase, EC 4.2.1.33
   3-Carboxy-2-hydroxy-4-methylpentanoate <-> 2-Isopropylmaleate + H2O  (cytosol)
   Genes: Lelliottia_amnigena_S30_bc30__testmultiplegenomes.RAST.CDS.1445 or (Lelliottia_amnigena_S30_bc30__testmultiplegenomes.RAST.CDS.1445 and Lelliottia_amnigena_S30_bc30__testmultiplegenomes.RAST.CDS.1444) or Lelliottia_amnigena_S30_bc30__testmultiplegenomes.RAST.CDS.1444

16. 2-isopropylmalate hydratase, EC 4.2.1.33
   2-Isopropylmaleate + H2O <-> 3-Carboxy-3-hydroxy-4-methylpentanoate  (cytosol)
   Genes: Lelliottia_amnigena_S30_bc30__testmultiplegenomes.RAST.CDS.1445 or (Lelliottia_amnigena_S30_bc30__testmultiplegenomes.RAST.CDS.1444 and Lelliottia_amnigena_S30_bc30__testmultiplegenomes.RAST.CDS.1445) or Lelliottia_amnigena_S30_bc30__testmultiplegenomes.RAST.CDS.1444

17. ketol-acid reductoisomerase (2,3-dihydroxy-3-methylbutanoate), EC 1.1.1.383, 1.1.1.86
   (R)-2,3-Dihydroxy-3-methylbutanoate + NADP+ <-> (S)-2-Acetolactate + H+ + NADPH  (cytosol)
   Genes: Lelliottia_amnigena_S30_bc30__testmultiplegenomes.RAST.CDS.2299 or Lelliottia_amnigena_S30_bc30__testmultiplegenomes.RAST.CDS.2300

18. ketol-acid reductoisomerase (2,3-dihydroxy-3-methylbutanoate)
   (R)-2,3-Dihydroxy-3-methylbutanoate + NADP+ <-> 2-Oxo-3-hydroxyisovalerate + H+ + NADPH  (cytosol)
   Genes: Lelliottia_amnigena_S30_bc30__testmultiplegenomes.RAST.CDS.2300 or Lelliottia_amnigena_S30_bc30__testmultiplegenomes.RAST.CDS.2299

19. 2-Methylacetyl-CoA thiolase, EC 2.3.1.16, 2.3.1.9
   2-methylacetoacetyl-CoA(4-) + CoA -> Acetyl-CoA + Propanoyl-CoA  (cytosol)
   Genes: Lelliottia_amnigena_S30_bc30__testmultiplegenomes.RAST.CDS.3556 or Lelliottia_amnigena_S30_bc30__testmultiplegenomes.RAST.CDS.3557 or Lelliottia_amnigena_S30_bc30__testmultiplegenomes.RAST.CDS.2364

Genes: Lelliottia_amnigena_S30_bc30__testmultiplegenomes.RAST.CDS.2299, Lelliottia_amnigena_S30_bc30__testmultiplegenomes.RAST.CDS.2300, Lelliottia_amnigena_S30_bc30__testmultiplegenomes.RAST.CDS.3228, Lelliottia_amnigena_S30_bc30__testmultiplegenomes.RAST.CDS.1442, Lelliottia_amnigena_S30_bc30__testmultiplegenomes.RAST.CDS.2294, Lelliottia_amnigena_S30_bc30__testmultiplegenomes.RAST.CDS.1438, Lelliottia_amnigena_S30_bc30__testmultiplegenomes.RAST.CDS.2094, Lelliottia_amnigena_S30_bc30__testmultiplegenomes.RAST.CDS.1439, Lelliottia_amnigena_S30_bc30__testmultiplegenomes.RAST.CDS.2095, Lelliottia_amnigena_S30_bc30__testmultiplegenomes.RAST.CDS.2293, Lelliottia_amnigena_S30_bc30__testmultiplegenomes.RAST.CDS.4564, Lelliottia_amnigena_S30_bc30__testmultiplegenomes.RAST.CDS.3542, Lelliottia_amnigena_S30_bc30__testmultiplegenomes.RAST.CDS.1396, Lelliottia_amnigena_S30_bc30__testmultiplegenomes.RAST.CDS.2296, Lelliottia_amnigena_S30_bc30__testmultiplegenomes.RAST.CDS.2365, Lelliottia_amnigena_S30_bc30__testmultiplegenomes.RAST.CDS.3558, Lelliottia_amnigena_S30_bc30__testmultiplegenomes.RAST.CDS.2295, Lelliottia_amnigena_S30_bc30__testmultiplegenomes.RAST.CDS.1443, Lelliottia_amnigena_S30_bc30__testmultiplegenomes.RAST.CDS.1445, Lelliottia_amnigena_S30_bc30__testmultiplegenomes.RAST.CDS.1444, Lelliottia_amnigena_S30_bc30__testmultiplegenomes.RAST.CDS.3556, Lelliottia_amnigena_S30_bc30__testmultiplegenomes.RAST.CDS.3557, Lelliottia_amnigena_S30_bc30__testmultiplegenomes.RAST.CDS.2364, Lelliottia_amnigena_S30_bc30__testmultiplegenomes.RAST.CDS.1960